Flavobacterium_frigidarium_A3_bc50_testmultiplegenomes (TheMEMOLab/SalmonMicrobialGenomeAtlas_SMGA): Vitamin B12 metabolism
Organism: Flavobacterium frigidarium
12 reactions and 5 genes.

reaction | equation | compartment | EC | gene rule | PMID
Cobinamide adenyltransferase | ATP + Cobinamide + H+ ⇌ Adenosyl cobinamide + triphosphate(5-) | cytosol | 2.5.1.17 | Flavobacterium_frigidarium_A3_bc50__testmultiplegenomes.RAST.CDS.2609 | -
Adenosyl cobinamide kinase | Adenosyl cobinamide + ATP → Adenosyl cobinamide phosphate + ADP + H+ | cytosol | 2.7.1.156 | - | -
Adenosyl cobinamide phosphate guanyltransferase | Adenosyl cobinamide phosphate + GTP + H+ → Adenosine-GDP-cobinamide + Diphosphate | cytosol | 2.7.7.62 | - | -
Adenosylcobalamin 5-phosphate synthase | Adenosine-GDP-cobinamide + N1-(alpha-D-ribosyl)-5,6-dimethylbenzimidazole → Adenosylcobalamin + GMP + H+ | cytosol | 2.7.8.26 | - | -
cob(I)alamin adenosyltransferase | ATP + Cob(I)alamin + H+ ⇌ Adenosylcobalamin + triphosphate(5-) | cytosol | 2.5.1.17 | Flavobacterium_frigidarium_A3_bc50__testmultiplegenomes.RAST.CDS.2609 | -
Oxygen Independent coproporphyrinogen-III oxidase | 2 S-Adenosyl-L-methionine + Coproporphyrinogen III → 2 CO2 + 2 5-Deoxyadenosine + 2 L-methionine + Protoporphyrinogen IX | cytosol | 1.3.98.3, 1.3.99.22 | Flavobacterium_frigidarium_A3_bc50__testmultiplegenomes.RAST.CDS.2426 | -
cob(I)yrinic acid a,c-diamide adenosyltransferase | ATP + Cob(I)yrinate a,c diamide + H+ → Adenosyl cobyrinate diamide + triphosphate(5-) | cytosol | 2.5.1.17 | Flavobacterium_frigidarium_A3_bc50__testmultiplegenomes.RAST.CDS.2609 | -
alpha-ribazole 5-phosphate phosphatase | N1-(5-Phospho-alpha-D-ribosyl)-5,6-dimethylbenzimidazole + H2O → phosphate + N1-(alpha-D-ribosyl)-5,6-dimethylbenzimidazole | cytosol | 3.1.3.73 | - | -
S adenosyl L methionine uroporphyrinogen III C methyltransferase | S-Adenosyl-L-methionine + Uroporphyrinogen III ⇌ S-Adenosyl-L-homocysteine + H+ + Precorrin 1 | cytosol | - | Flavobacterium_frigidarium_A3_bc50__testmultiplegenomes.RAST.CDS.620 or Flavobacterium_frigidarium_A3_bc50__testmultiplegenomes.RAST.CDS.1172 | -
S adenosyl L methionine precorrin 1 C methyltransferase | S-Adenosyl-L-methionine + Precorrin 1 ⇌ S-Adenosyl-L-homocysteine + dihydrosirohydrochlorin | cytosol | - | Flavobacterium_frigidarium_A3_bc50__testmultiplegenomes.RAST.CDS.620 or Flavobacterium_frigidarium_A3_bc50__testmultiplegenomes.RAST.CDS.1172 | -
sirohydrochlorin dehydrogenase (NAD) | dihydrosirohydrochlorin + NAD+ → H+ + NADH + sirohydrochlorin | cytosol | 1.3.1.76 | Flavobacterium_frigidarium_A3_bc50__testmultiplegenomes.RAST.CDS.621 | -
sirohydrochlorin ferrochelatase | Fe2+ + sirohydrochlorin → 3 H+ + Siroheme | cytosol | 4.99.1.4 | Flavobacterium_frigidarium_A3_bc50__testmultiplegenomes.RAST.CDS.621 | -

Genes: Flavobacterium_frigidarium_A3_bc50__testmultiplegenomes.RAST.CDS.2609, Flavobacterium_frigidarium_A3_bc50__testmultiplegenomes.RAST.CDS.2426, Flavobacterium_frigidarium_A3_bc50__testmultiplegenomes.RAST.CDS.620, Flavobacterium_frigidarium_A3_bc50__testmultiplegenomes.RAST.CDS.1172, Flavobacterium_frigidarium_A3_bc50__testmultiplegenomes.RAST.CDS.621